Ubiquinone biosynthesis in Fluviispira multicolorata

Class: Cofactor biosynthesis. Proteins placed by automatic annotation (unreviewed entries).

Member: demethylmenaquinone methyltransferase (EC 2.1.1.163). Genes: menG (GCL57_09880, A0A833JEG3), ubiE (GCL57_05230, A0A833JG78)
  a 2-demethylmenaquinol + S-adenosyl-L-methionine = a menaquinol + S-adenosyl-L-homocysteine + H(+) [RHEA:42640]
